One subsystem of Path2Models BMID000000141291, a genome-scale metabolic model of Canis familiaris: 17 reactions and 19 genes.
The model assigns no subsystems; reactions are grouped by the KEGG pathway of their KEGG reaction, so a group may be only a fragment of its pathway. Arrows are two-way because the pipeline did not curate directions.

1. 5,6-Dihydrouracil:NADP+ oxidoreductase, EC 1.3.1.1, 1.3.1.2
   H(+) + uracil + NADPH ⇌ NADP(+) + 5,6-dihydrouracil  (intracellular)
   Genes: DPYD

2. 5,6-Dihydrouracil amidohydrolase, EC 3.5.2.2
   H2O + 5,6-dihydrouracil ⇌ H(+) + N-carbamoyl-beta-alaninate  (intracellular)
   Genes: DPYS

3. N-Carbamoyl-beta-alanine amidohydrolase, EC 3.5.1.6
   2 H(+) + H2O + N-carbamoyl-beta-alaninate ⇌ CO(2) + beta-alanine zwitterion + NH4(+)  (intracellular)
   Genes: UPB1

4. L-aspartate 1-carboxy-lyase (beta-alanine-forming), EC 4.1.1.11, 4.1.1.15
   H(+) + L-aspartate(1-) ⇌ CO(2) + beta-alanine zwitterion  (intracellular)
   Genes: GAD1 or LOC483960 or GAD2

5. N-[(R)-4'-Phosphopantothenoyl]-L-cysteine carboxy-lyase, EC 4.1.1.36
   H(+) + N-[(R)-4-phosphonatopantothenoyl]-L-cysteinate ⇌ CO(2) + D-pantetheine 4'-phosphate  (intracellular)
   Genes: PPCDC

6. Dephospho-CoA nucleotidohydrolase, EC 3.6.1.9
   H2O + 3'-dephospho-CoA(2-) ⇌ 2 H(+) + AMP + D-pantetheine 4'-phosphate  (intracellular)
   Genes: ENPP1 or ENPP3 or COASY

7. ATP:pantothenate 4'-phosphotransferase, EC 2.7.1.33, 2.7.1.34
   H(+) + D-pantetheine 4'-phosphate + ADP ⇌ pantetheine + ATP  (intracellular)
   Genes: PANK2 or PANK4 or PANK1 or PANK3

8. (R)-pantetheine amidohydrolase, EC 3.5.1.92
   pantetheine + H2O ⇌ cysteaminium + (R)-pantothenate  (intracellular)
   Genes: VNN1

9. ATP:pantothenate 4'-phosphotransferase, EC 2.7.1.33
   H(+) + (R)-4'-phosphopantothenate + ADP ⇌ ATP + (R)-pantothenate  (intracellular)
   Genes: PANK2 or PANK4 or PANK1 or PANK3

10. ATP:pantetheine-4'-phosphate adenylyltransferase, EC 2.7.7.3
   H(+) + ATP + D-pantetheine 4'-phosphate ⇌ diphosphate(3-) + 3'-dephospho-CoA(2-)  (intracellular)
   Genes: COASY or ENPP1 or ENPP3

11. ATP:dephospho-CoA 3'-phosphotransferase, EC 2.7.1.24
   H(+) + CoA + ADP ⇌ ATP + 3'-dephospho-CoA(2-)  (intracellular)
   Genes: COASY

12. (R)-4'-Phosphopantothenate:L-cysteine ligase, EC 6.3.2.5
   H(+) + diphosphate(3-) + AMP + N-[(R)-4-phosphonatopantothenoyl]-L-cysteinate ⇌ ATP + (R)-4'-phosphopantothenate + L-cysteine zwitterion  (intracellular)
   Genes: PPCS

13. (R)-4'-Phosphopantothenate:L-cysteine ligase, EC 6.3.2.5
   (R)-4'-phosphopantothenate + L-cysteine zwitterion + CTP(3-) ⇌ H(+) + diphosphate(3-) + CMP + N-[(R)-4-phosphonatopantothenoyl]-L-cysteinate  (intracellular)
   Genes: PPCS

14. ATP:pantothenate 4'-phosphotransferase, EC 2.7.1.33
   H(+) + N-[(R)-4-phosphonatopantothenoyl]-L-cysteinate + ADP ⇌ ATP + N-[(R)-pantothenoyl]-L-cysteinate  (intracellular)
   Genes: PANK2 or PANK4 or PANK1 or PANK3

15. 5,6-Dihydrouracil:NAD+ oxidoreductase, EC 1.3.1.1
   H(+) + NADH(2-) + uracil ⇌ 5,6-dihydrouracil + NAD(+)  (intracellular)
   Genes: DPYD

16. L-Valine:2-oxoglutarate aminotransferase, EC 2.6.1.42, 2.6.1.6
   3-methyl-2-oxobutanoate + L-glutamate ⇌ L-valine zwitterion + 2-oxoglutarate  (intracellular)
   Genes: BCAT2 or BCAT1

17. CoA:apo-[acyl-carrier-protein] pantetheinephosphotransferase, EC 2.7.8.-, 2.7.8.7
   CoA + apo-[acyl-carrier protein] ⇌ adenosine 3',5'-bisphosphate + holo-[acyl-carrier protein]  (intracellular)
   Genes: AASDHPPT

Genes: DPYD, DPYS, UPB1, BCAT2, BCAT1, GAD1, LOC483960, GAD2, COASY, ENPP1, ENPP3, PANK2, PANK4, PANK1, PANK3, PPCDC, PPCS, VNN1, AASDHPPT

Subsystem: Pantothenate and CoA biosynthesis